A KEGG organism pathway
Organism: Cyclonatronum proteinivorum (Prokaryotes > Bacteria > Balneolota > Cyclonatronum)
Projected from a reference pathway through KEGG orthologs, so not all of it need apply to this organism.

Reactions
* L-Selenocysteine => L-Alanine + Hydrogen selenide. L-Selenocysteine + Reduced acceptor <=> Hydrogen selenide + L-Alanine + Acceptor (R03599, EC 4.4.1.16). Catalysed by cysteine desulfurase / selenocysteine lyase: CYPRO_1599.
* Se-Methyl-L-selenocysteine => Methaneselenol. Se-Methyl-L-selenocysteine + H2O <=> Pyruvate + Ammonia + Methaneselenol (R09366, EC 4.4.1.1). Catalysed by cystathionine gamma-lyase: CYPRO_0884.
* L-Selenocysteine => L-Selenocystathionine. O-Phosphorylhomoserine + L-Selenocysteine <=> L-Selenocystathionine + Orthophosphate (R04944, EC 2.5.1.48). Catalysed by cystathionine gamma-synthase: CYPRO_0435.
* Selenohomocysteine => L-Selenomethionine. Selenohomocysteine + 5-Methyltetrahydropteroyltri-L-glutamate <=> L-Selenomethionine + Tetrahydropteroyltri-L-glutamate (R09365, EC 2.1.1.13). Catalysed by 5-methyltetrahydrofolate--homocysteine methyltransferase: CYPRO_0380.
* L-Selenomethionine => Methaneselenol. L-Selenomethionine + H2O <=> Methaneselenol + Ammonia + 2-Oxobutanoate (R04770, EC 4.4.1.1, 4.4.1.11). Catalysed by cystathionine gamma-lyase: CYPRO_0884; methionine-gamma-lyase: CYPRO_2840.
* L-Selenomethionine => Selenomethionyl-tRNA(Met). ATP + L-Selenomethionine + tRNA(Met) <=> AMP + Diphosphate + Selenomethionyl-tRNA(Met) (R04773, EC 6.1.1.10). Catalysed by methionyl-tRNA synthetase: CYPRO_1165.
* L-Selenocysteine => L-Selenocystathionine. O-Succinyl-L-homoserine + L-Selenocysteine <=> L-Selenocystathionine + Succinate (R04946, EC 2.5.1.48). Catalysed by cystathionine gamma-synthase: CYPRO_0435.
* Selenite => Hydrogen selenide. Hydrogen selenide + 3 NADP+ + 3 H2O <=> Selenite + 3 NADPH + 5 H+ (R03596, EC 1.8.1.9). Catalysed by thioredoxin reductase (NADPH): CYPRO_3114.
* Methylselenic acid => Methaneselenol. 2 NADPH + 2 H+ + Methylselenic acid <=> 2 NADP+ + 2 H2O + Methaneselenol (R09372, EC 1.8.1.9). Catalysed by thioredoxin reductase (NADPH): CYPRO_3114.

The pathway described above: Selenocompound metabolism - Cyclonatronum proteinivorum
KEGG pathway cprv00450
Class: Metabolism > Metabolism of other amino acids
